Propanoyl-CoA degradation in Sphingomonas piscis

Class: Metabolic intermediate metabolism. Proteins placed by automatic annotation (unreviewed entries).

Sub-pathway: succinyl-CoA from propanoyl-CoA
Step 1 of 3: propionyl-CoA carboxylase (EC 6.4.1.3). Genes: G7077_05895 (A0A6G7YP38)
  propanoyl-CoA + hydrogencarbonate + ATP = (S)-methylmalonyl-CoA + ADP + phosphate + H(+) [RHEA:23720]
